[NiFe] hydrogenase maturation in Shewanella atlantica

Class: Protein modification. Proteins placed by automatic annotation (unreviewed entries).

Member. Genes: hypF (EKG39_19080, A0A3S0RH31)
  C-terminal L-cysteinyl-[HypE protein] + carbamoyl phosphate + ATP + H2O = C-terminal S-carboxamide-L-cysteinyl-[HypE protein] + AMP + phosphate + diphosphate + H(+) [RHEA:55636]
